MapMan bin: Cell cycle organisation > cytokinesis > preprophase microtubule organization > TON1-TRM-PP2A (TTP) preprophase band formation complex
Species: Utricularia gibba
Database: MapMan bin assignment (PLAZA 5.0)
Identifier: 13.4.1.2
Parent bin: Cell cycle organisation > cytokinesis > preprophase microtubule organization
Child terms with annotated genes: Cell cycle organisation > cytokinesis > preprophase microtubule organization > TON1-TRM-PP2A (TTP) preprophase band formation complex > component TON1 (1); Cell cycle organisation > cytokinesis > preprophase microtubule organization > TON1-TRM-PP2A (TTP) preprophase band formation complex > component TRM (5); Cell cycle organisation > cytokinesis > preprophase microtubule organization > TON1-TRM-PP2A (TTP) preprophase band formation complex > scaffolding component PP2A-phosphatase (2); Cell cycle organisation > cytokinesis > preprophase microtubule organization > TON1-TRM-PP2A (TTP) preprophase band formation complex > PP2A-phosphatase regulatory component TON2/FASS (1)

Cell cycle organisation > cytokinesis > preprophase microtubule organization > TON1-TRM-PP2A (TTP) preprophase band formation complex > component TON1 (1):
unitig_0.g190

Cell cycle organisation > cytokinesis > preprophase microtubule organization > TON1-TRM-PP2A (TTP) preprophase band formation complex > component TRM (5):
unitig_21.g20467, unitig_21.g20944, unitig_37.g12719, unitig_744.g24378, unitig_748.g8423

Cell cycle organisation > cytokinesis > preprophase microtubule organization > TON1-TRM-PP2A (TTP) preprophase band formation complex > scaffolding component PP2A-phosphatase (2):
- unitig_26.g10265
- unitig_749.g13182

Cell cycle organisation > cytokinesis > preprophase microtubule organization > TON1-TRM-PP2A (TTP) preprophase band formation complex > PP2A-phosphatase regulatory component TON2/FASS (1):
- unitig_578.g16759
